Organism: Eragrostis curvula
Source: MapMan bin assignment (PLAZA 5.0)

Genes assigned to this bin (1):
- EJB05_32089

MapMan bin: RNA processing > pre-mRNA splicing > U12-type-intron-specific minor spliceosome > U11/U12 small nuclear ribonucleoprotein particle (snRNP) > protein factor (U11/U12-20K)
Identifier: 16.2.4.2.1
Parent bin: RNA processing > pre-mRNA splicing > U12-type-intron-specific minor spliceosome > U11/U12 small nuclear ribonucleoprotein particle (snRNP)
